Pseudomonas aeruginosa FRD1
===========================

Carbohydrate-active enzymes of this genome, by CAZy family (locus or protein name [GenBank protein]).
Taxonomy ID: 287
Lineage: cellular organisms; Bacteria; Pseudomonadati; Pseudomonadota; Gammaproteobacteria; Pseudomonadales; Pseudomonadaceae; Pseudomonas; group; Pseudomonas aeruginosa
Glycoside Hydrolases (GH) in 27 proteins; GlycosylTransferases (GT) in 40 proteins; Polysaccharide Lyases (PL) in 3 proteins; Carbohydrate Esterases (CE) in 4 proteins; Auxiliary Activitys (AA) in 1 proteins; Carbohydrate-Binding Modules (CBM) in 12 proteins

GH3 (2): EG09_01420 [AJF49195.1]; EG09_09095 [AJF50573.1]
GH13 (3): EG09_03605 [AJF49591.1]; EG09_03610 [AJF49592.1]; EG09_03660 [AJF49599.1]
GH17+GT2 (1): EG09_29540 [AJF54339.1]
GH18+CBM12 (1): EG09_04530 [AJF49750.1]
GH19 (1): EG09_20590 [AJF52715.1]
GH23 (2): EG09_09170 [AJF50588.1]; EG09_12885 [AJF51288.1]
GH23+CBM50+CBM50+CBM50 (1): EG09_01895 [AJF49277.1]
GH73 (1): EG09_29125 [AJF54267.1]
GH77 (1): EG09_03665 [AJF49600.1]
GH102 (1): EG09_29840 [AJF54395.1]
GH103 (4): EG09_14540 [AJF51587.1]; EG09_14580 [AJF51594.1]; EG09_26080 [AJF53708.1]; EG09_29580 [AJF54347.1]
GH166+CE21 (1): EG09_09395 [AJF50631.1]
GH186 (1): EG09_22220 (MdoG) [AJF53007.1]
GHnc (5): EG09_04180 [AJF49691.1]; EG09_06195 [AJF50052.1]; EG09_25250 [AJF53559.1]; EG09_08880 [AJF54645.1]; EG09_14575 [AJF54681.1]
GT1 (1): EG09_11540 [AJF51031.1]
GT2 (10): EG09_11750 [AJF54657.1]; EG09_04195 [AJF49694.1]; EG09_11810 [AJF51084.1]; EG09_22225 [AJF53008.1]; EG09_22610 [AJF53082.1]; EG09_23535 [AJF53254.1]; EG09_27125 [AJF53904.1]; EG09_28755 [AJF54196.1]; EG09_29155 [AJF54272.1]; EG09_29360 [AJF54306.1]
GT4 (13): EG09_04210 [AJF49697.1]; EG09_04225 [AJF49698.1]; EG09_09370 [AJF50626.1]; EG09_09835 [AJF50709.1]; EG09_16440 [AJF51942.1]; EG09_16445 [AJF51943.1]; EG09_16480 [AJF51950.1]; EG09_16485 [AJF51951.1]; EG09_22560 [AJF53073.1]; EG09_22590 [AJF53079.1]; EG09_26760 [AJF53840.1]; EG09_27850 [AJF54033.1]; EG09_16450 [AJF51944.1]
GT5 (1): EG09_03675 [AJF49602.1]
GT9 (2): EG09_22550 [AJF53071.1]; EG09_22555 [AJF53072.1]
GT19 (1): EG09_12275 [AJF51170.1]
GT28 (1): EG09_26240 (MurG) [AJF53740.1]
GT30 (1): EG09_22670 [AJF53094.1]
GT35 (1): EG09_03570 [AJF49584.1]
GT51 (3): EG09_19315 (MtgA) [AJF54713.1]; EG09_22385 [AJF53039.1]; EG09_24155 [AJF54740.1]
GT83 (1): EG09_11825 [AJF51087.1]
GT104 (1): EG09_08305 [AJF50428.1]
GT119 (2): EG09_26235 [AJF53739.1]; EG09_14585 [AJF51595.1]
GT121 (1): EG09_22615 [AJF53083.1]
PL5 (1): alginate lyase (AlgL; Pae-AlgL) [AAA91127.1]
PL7 (2): EG09_01720 [AJF49249.1]; EG09_29560 [AJF54343.1]
CE4 (1): EG09_30795 [AJF54572.1]
CE9 (1): EG09_12855 [AJF51283.1]
CE11 (1): EG09_26270 [AJF53746.1]
AA10+CBM73 (1): EG09_27900 [AJF54043.1]
CBM48+GH13 (2): EG09_03615 [AJF49593.1]; EG09_03670 [AJF49601.1]
CBM50 (5): EG09_12175 [AJF51152.1]; EG09_17160 [AJF52075.1]; EG09_21700 [AJF52911.1]; EG09_22880 [AJF53131.1]; EG09_23005 [AJF53154.1]
CBMnc+CBM22 (1): EG09_07940 [AJF50364.1]